Glycolysis / Gluconeogenesis in Sphingobium japonicum UT26S
Subsystem of EMBL GEMs Sphingobium japonicum UT26S, a genome-scale metabolic model of Sphingobium japonicum UT26S. It holds 20 reactions and 24 genes.
The model file names no subsystems; reactions are grouped by the subsystem or pathway that their identifiers have in BiGG, VMH, KEGG or MetaCyc, so a group may be only a fragment of its pathway.

reaction | equation | compartment | EC | gene rule | PMID
Alcohol dehydrogenase (ethanol, NADP) | Ethanol + NADP+ <=> Acetaldehyde + H+ + NADPH | cytosol | 1.1.1.1, 1.1.1.184, 1.1.1.2 | SJA_RS12585 | -
Enolase | D-Glycerate 2-phosphate <=> H2O + Phosphoenolpyruvate | cytosol | 4.2.1.11 | eno | -
Pyruvate kinase | ADP + H+ + Phosphoenolpyruvate => ATP + Pyruvate | cytosol | 2.7.1.40 | pyk or fabF | -
Pyruvate-ferredoxin oxidoreductase | CoA + Pyruvate + 2 Oxidized ferredoxin => Acetyl-CoA + CO2 + H+ + 2 Reduced ferredoxin | cytosol | 1.2.7.1, 1.2.7.11 | - | -
Fructose-bisphosphate aldolase | D-Fructose 1,6-bisphosphate <=> Dihydroxyacetone phosphate + Glyceraldehyde 3-phosphate | cytosol | 4.1.2.13 | SJA_RS06180 | -
Triose-phosphate isomerase | Dihydroxyacetone phosphate <=> Glyceraldehyde 3-phosphate | cytosol | 5.3.1.1 | SJA_RS06175 or tpiA | -
Glyceraldehyde-3-phosphate dehydrogenase | Glyceraldehyde 3-phosphate + NAD+ + Phosphate <=> 3-Phospho-D-glyceroyl phosphate + H+ + NADH | cytosol | 1.2.1.59 | gap | -
Phosphoglycerate kinase | 3-Phospho-D-glycerate + ATP <=> 3-Phospho-D-glyceroyl phosphate + ADP | cytosol | 2.7.2.3 | SJA_RS06175 | -
Fructose-bisphosphatase | D-Fructose 1,6-bisphosphate + H2O => D-Fructose 6-phosphate + Phosphate | cytosol | 3.1.3.11 | SJA_RS05410 or SJA_RS00430 or glpX | -
Glucose 6 phosphate isomerase | Beta D glucose 6 phosphate <=> D-Fructose 6-phosphate | cytosol | 5.3.1.9 | pgi | -
Glucose-6-phosphate isomerase | D-Glucose 6-phosphate <=> D-Fructose 6-phosphate | cytosol | 5.3.1.9 | pgi | -
Hexokinase (D-glucose:ATP) | ATP + D-Glucose => ADP + D-Glucose 6-phosphate + H+ | cytosol | 2.7.1.2 | glk | -
PEPCK re | GTP + Oxaloacetate => CO2 + GDP + Phosphoenolpyruvate | cytosol | 4.1.1.32 | SJA_RS05080 | -
Phosphoglycerate mutase | D-Glycerate 2-phosphate <=> 3-Phospho-D-glycerate | cytosol | 5.4.2.12 | SJA_RS05235 or SJA_RS21265 or gpmA | -
1,4-alpha-glucan branching enzyme (glycogen -> bglycogen) | Glycogen => Branching glycogen | cytosol | 2.4.1.18 | glgB | -
Glycogen phosphorylase | Branching glycogen + Phosphate => D-Glucose 1-phosphate | cytosol | 2.4.1.1 | SJA_RS10405 | -
Glucose-1-phosphate adenylyltransferase | ATP + D-Glucose 1-phosphate + H+ => ADPglucose + Diphosphate | cytosol | 2.7.7.27 | glgC or SJA_RS01200 | -
Glycogen synthase (ADPGlc) | ADPglucose => ADP + Glycogen + H+ | cytosol | 2.4.1.21 | glgA or SJA_RS16485 | -
Glycogen phosphorylase | Glycogen + Phosphate => D-Glucose 1-phosphate | cytosol | - | glgB or SJA_RS10405 | -
Glycogen debranching enzyme (bglycogen -> glycogen) | Branching glycogen => Glycogen | cytosol | 2.4.1.18 | glgX | -

Genes: SJA_RS12585, eno, SJA_RS06180, SJA_RS05410, SJA_RS00430, glpX, pgi, gap, glgB, SJA_RS10405, glgA, SJA_RS16485, glgX, glgC, SJA_RS01200, glk, SJA_RS05080, SJA_RS06175, SJA_RS05235, SJA_RS21265, gpmA, pyk, fabF, tpiA